A KEGG organism pathway
Organism: Methanomicrobium antiquum (Prokaryotes > Archaea > Methanobacteriota > Methanomicrobium)
Derived from the reference map by orthology, which does not show that the pathway is active here.

[Reaction sequence 1 (genes listed for only part of it)]
Step 1: Uroporphyrinogen III => Precorrin 2. 2 S-Adenosyl-L-methionine + Uroporphyrinogen III <=> 2 S-Adenosyl-L-homocysteine + Precorrin 2 (R03194, EC 2.1.1.107). Catalysed by uroporphyrin-III C-methyltransferase: cobA (L1994_04940).
Step 2: Precorrin 2 => Sirohydrochlorin. Precorrin 2 + NAD+ <=> Sirohydrochlorin + NADH + H+ (R03947, EC 1.3.1.76). Catalysed by precorrin-2 dehydrogenase: L1994_04915.
Step 3: Sirohydrochlorin => Cobalt-sirohydrochlorin. Sirohydrochlorin + Cobalt ion <=> Cobalt-sirohydrochlorin + 2 H+ (R05807, EC 4.99.1.3). Catalysed by sirohydrochlorin cobaltochelatase: L1994_02775; sirohydrochlorin cobalto/nickelchelatase: cfbA (L1994_05920).
Step 4: Cobalt-sirohydrochlorin => Cobalt-factor III. Cobalt-sirohydrochlorin + S-Adenosyl-L-methionine <=> Cobalt-factor III + S-Adenosyl-L-homocysteine (R05808, EC 2.1.1.151). Catalysed by precorrin-2/cobalt-factor-2 C20-methyltransferase: L1994_04675.
Step 5: Cobalt-factor III => Cobalt-precorrin 4. S-Adenosyl-L-methionine + Cobalt-factor III + Reduced acceptor <=> S-Adenosyl-L-homocysteine + Cobalt-precorrin 4 + Acceptor (R11580, EC 2.1.1.272). Catalysed by precorrin-3B C17-methyltransferase / cobalt-factor III methyltransferase: cobJ (L1994_04660).
Step 6: Cobalt-precorrin 4 => Cobalt-precorrin 5A. Cobalt-precorrin 4 + S-Adenosyl-L-methionine <=> Cobalt-precorrin 5A + S-Adenosyl-L-homocysteine (R05810, EC 2.1.1.271). Catalysed by precorrin-4/cobalt-precorrin-4 C11-methyltransferase: L1994_04670.
Step 7: Cobalt-precorrin 5A => Cobalt-precorrin 5B. Cobalt-precorrin 5A + H2O <=> Cobalt-precorrin 5B + Acetaldehyde (R07772, EC 3.7.1.12). Catalysed by cobalt-precorrin 5A hydrolase: cbiG (L1994_04665).
Step 8: Cobalt-precorrin 5B => Cobalt-precorrin 6. Cobalt-precorrin 5B + S-Adenosyl-L-methionine <=> Cobalt-precorrin 6 + S-Adenosyl-L-homocysteine (R07773, EC 2.1.1.195). Catalysed by cobalt-precorrin-5B (C1)-methyltransferase: L1994_04650.
Step 9: Cobalt-precorrin 6 => Cobalt-dihydro-precorrin 6. Reaction R05812. No gene is listed for this step.
Step 10: Cobalt-dihydro-precorrin 6 => Cobalt-precorrin 7. Cobalt-dihydro-precorrin 6 + S-Adenosyl-L-methionine <=> Cobalt-precorrin 7 + S-Adenosyl-L-homocysteine + CO2 (R07774, EC 2.1.1.196). Catalysed by cobalt-precorrin-6B (C15)-methyltransferase: cbiT (L1994_04680).
Step 11: Cobalt-precorrin 7 => Cobalt-precorrin 8. Cobalt-precorrin 7 + S-Adenosyl-L-methionine <=> Cobalt-precorrin 8 + S-Adenosyl-L-homocysteine (R07775, EC 2.1.1.289). Catalysed by cobalt-precorrin-7 (C5)-methyltransferase: L1994_04645.
Step 12: Cobalt-precorrin 8 <=> Cobyrinate (R05814, EC 5.4.99.60). Catalysed by precorrin-8X/cobalt-precorrin-8 methylmutase: L1994_04655.
Step 13: Cobyrinate => Cob(II)yrinate a,c diamide. Cobyrinate + 2 L-Glutamine + 2 ATP + 2 H2O <=> Cob(II)yrinate a,c diamide + 2 L-Glutamate + 2 ADP + 2 Orthophosphate (R05815, EC 6.3.5.11). Catalysed by cobyrinic acid a,c-diamide synthase: L1994_04620.

[Reaction sequence 2 (genes listed for only part of it)]
Step 1: L-Glutamate => L-Glutamyl-tRNA(Glu). tRNA(Glu) + L-Glutamate + ATP <=> L-Glutamyl-tRNA(Glu) + Diphosphate + AMP (R05578, EC 6.1.1.17). Catalysed by glutamyl-tRNA synthetase: L1994_07775.
Step 2: L-Glutamyl-tRNA(Glu) => (S)-4-Amino-5-oxopentanoate. L-Glutamyl-tRNA(Glu) + NADPH + H+ <=> (S)-4-Amino-5-oxopentanoate + tRNA(Glu) + NADP+ (R04109, EC 1.2.1.70). Catalysed by glutamyl-tRNA reductase: hemA (L1994_04920).
Step 3: (S)-4-Amino-5-oxopentanoate => 5-Aminolevulinate. 5-Aminolevulinate <=> (S)-4-Amino-5-oxopentanoate (R02272, EC 5.4.3.8). Catalysed by glutamate-1-semialdehyde 2,1-aminomutase: hemL (L1994_04930).
Step 4: 5-Aminolevulinate => Porphobilinogen. 2 5-Aminolevulinate <=> Porphobilinogen + 2 H2O (R00036, EC 4.2.1.24). Catalysed by porphobilinogen synthase: hemB (L1994_04925).
Step 5: Porphobilinogen => Hydroxymethylbilane. 4 Porphobilinogen + H2O <=> Hydroxymethylbilane + 4 Ammonia (R00084, EC 2.5.1.61). Catalysed by hydroxymethylbilane synthase: hemC (L1994_04935).
Step 6: Hydroxymethylbilane => Uroporphyrinogen III. Hydroxymethylbilane <=> Uroporphyrinogen III + H2O (R03165, EC 4.2.1.75). Catalysed by uroporphyrinogen-III synthase: L1994_09115.
Step 7: Uroporphyrinogen III => Coproporphyrinogen III. Reaction R03197. No gene is listed for this step.
Step 8: Coproporphyrinogen III => Protoporphyrinogen IX. Reaction R03220 or R06895. No gene is listed for this step.
Step 9: Protoporphyrinogen IX => Protoporphyrin. Protoporphyrinogen IX + 3 Quinone <=> Protoporphyrin + 3 Hydroquinone (R09489, EC 1.3.5.3). Catalysed by menaquinone-dependent protoporphyrinogen oxidase: L1994_06725.
Step 10: Protoporphyrin => Heme. Reaction R00310. No gene is listed for this step.

[Reaction sequence 3 (genes listed for only part of it)]
Step 1: Uroporphyrinogen III => Precorrin 2. Reaction R03194 (cobA), as in step 1 of reaction sequence 1.
Step 2: Precorrin 2 => Precorrin 3A. S-Adenosyl-L-methionine + Precorrin 2 <=> S-Adenosyl-L-homocysteine + Precorrin 3A + H+ (R03948, EC 2.1.1.130). Catalysed by precorrin-2/cobalt-factor-2 C20-methyltransferase: L1994_04675.
Step 3: Precorrin 3A => Precorrin 3B. Reaction R05217. No gene is listed for this step.
Step 4: Precorrin 3B => Precorrin 4. S-Adenosyl-L-methionine + Precorrin 3B <=> S-Adenosyl-L-homocysteine + Precorrin 4 (R05180, EC 2.1.1.131). Catalysed by precorrin-3B C17-methyltransferase / cobalt-factor III methyltransferase: cobJ.
Step 5: Precorrin 4 => Precorrin 5. S-Adenosyl-L-methionine + Precorrin 4 <=> S-Adenosyl-L-homocysteine + Precorrin 5 (R05181, EC 2.1.1.133). Catalysed by precorrin-4/cobalt-precorrin-4 C11-methyltransferase: L1994_04670.
Step 6: Precorrin 5 => Precorrin 6X. Reaction R05219. No gene is listed for this step.
Step 7: Precorrin 6X => Precorrin 6Y. Reaction R05150. No gene is listed for this step.
Step 8: Precorrin 6Y => Precorrin 8X. Reaction R05149. No gene is listed for this step.
Step 9: Precorrin 8X <=> Hydrogenobyrinate (R05177, EC 5.4.99.61). Catalysed by precorrin-8X/cobalt-precorrin-8 methylmutase: L1994_04655.
Step 10: Hydrogenobyrinate => Hydrogenobyrinate a,c diamide. Hydrogenobyrinate + 2 L-Glutamine + 2 ATP + 2 H2O <=> Hydrogenobyrinate a,c diamide + 2 Orthophosphate + 2 L-Glutamate + 2 ADP (R05224, EC 6.3.5.9). Catalysed by cobyrinic acid a,c-diamide synthase: L1994_04620.
Step 11: Hydrogenobyrinate a,c diamide => Cob(II)yrinate a,c diamide. Hydrogenobyrinate a,c diamide + Cobalt ion + ATP + H2O <=> Cob(II)yrinate a,c diamide + Orthophosphate + ADP + H+ (R05227, EC 6.6.1.2). Catalysed by cobaltochelatase CobN: cobN (L1994_02680), cobN (L1994_02830).

[Reaction sequence 4 (genes listed for only part of it)]
Step 1: Cob(II)yrinate a,c diamide => Adenosyl cobyrinate a,c diamide. 2 ATP + 2 Cob(II)yrinate a,c diamide + [Reduced NADPH---hemoprotein reductase] <=> 2 Triphosphate + 2 Adenosyl cobyrinate a,c diamide + [Oxidized NADPH---hemoprotein reductase] (R12184, EC 2.5.1.17). Catalysed by cob(I)alamin adenosyltransferase: L1994_02645.
Step 2: Adenosyl cobyrinate a,c diamide => Adenosyl cobyrinate hexaamide. Adenosyl cobyrinate a,c diamide + 4 L-Glutamine + 4 ATP + 4 H2O <=> Adenosyl cobyrinate hexaamide + 4 L-Glutamate + 4 Orthophosphate + 4 ADP (R05225, EC 6.3.5.10). Catalysed by adenosylcobyric acid synthase: L1994_04175.
Step 3: Adenosyl cobyrinate hexaamide => Adenosyl cobinamide. ATP + Adenosyl cobyrinate hexaamide + (R)-1-Aminopropan-2-ol <=> ADP + Orthophosphate + Adenosyl cobinamide (R07302, EC 6.3.1.10). Catalysed by adenosylcobinamide-phosphate synthase: cbiB (L1994_11135).
Step 4: Adenosyl cobinamide => Adenosyl cobinamide phosphate. Reaction R05221 or R06558. No gene is listed for this step.
* Alternative to steps 3-4: Adenosyl cobyrinate hexaamide => Adenosyl cobinamide phosphate. Adenosyl cobyrinate hexaamide + D-1-Aminopropan-2-ol O-phosphate + ATP <=> Adenosyl cobinamide phosphate + ADP + Orthophosphate (R06529, EC 6.3.1.10). Catalysed by adenosylcobinamide-phosphate synthase: cbiB.
Step 5: Adenosyl cobinamide phosphate => Adenosine-GDP-cobinamide. Adenosyl cobinamide phosphate + GTP <=> Adenosine-GDP-cobinamide + Diphosphate (R05222, EC 2.7.7.62). Catalysed by adenosylcobinamide-phosphate guanylyltransferase: L1994_05365.
Step 6: New starting compound: Dimethylbenzimidazole => N1-(5-Phospho-alpha-D-ribosyl)-5,6-dimethylbenzimidazole. Reaction R04148. No gene is listed for this step.
Step 7: N1-(5-Phospho-alpha-D-ribosyl)-5,6-dimethylbenzimidazole => alpha-Ribazole. Reaction R04594. No gene is listed for this step.
Step 8: Adenosine-GDP-cobinamide + alpha-Ribazole => Cobamide coenzyme. Cobamide coenzyme + GMP <=> Adenosine-GDP-cobinamide + alpha-Ribazole (R05223, EC 2.7.8.26). Catalysed by adenosylcobinamide-GDP ribazoletransferase: cobS (L1994_08125).

[Reaction sequence 5]
Step 1: Sirohydrochlorin => Nickel-sirohydrochlorin. Sirohydrochlorin + Nickel(2+) <=> Nickel-sirohydrochlorin + 2 H+ (R11626, EC 4.99.1.11). Catalysed by sirohydrochlorin cobalto/nickelchelatase: cfbA.
Step 2: Nickel-sirohydrochlorin => Nickel-sirohydrochlorin a,c-diamide. Nickel-sirohydrochlorin + 2 ATP + 2 L-Glutamine + 2 H2O <=> Nickel-sirohydrochlorin a,c-diamide + 2 ADP + 2 L-Glutamate + 2 Orthophosphate (R11627, EC 6.3.5.12). Catalysed by Ni-sirohydrochlorin a,c-diamide synthase: cfbB (L1994_05905).
Step 3: Nickel-sirohydrochlorin a,c-diamide => 15,17(3)-Seco-F430-17(3)-acid. ATP + Nickel-sirohydrochlorin a,c-diamide + 3 Reduced acceptor + H2O <=> ADP + Orthophosphate + 15,17(3)-Seco-F430-17(3)-acid + 3 Acceptor (R11628, EC 6.3.3.7). Catalysed by Ni-sirohydrochlorin a,c-diamide reductive cyclase subunit CfbD: cfbD (L1994_05910).
Step 4: 15,17(3)-Seco-F430-17(3)-acid => Coenzyme F430. 15,17(3)-Seco-F430-17(3)-acid + ATP <=> Coenzyme F430 + ADP + Orthophosphate (R11629, EC 6.4.1.9). Catalysed by coenzyme F430 synthetase: L1994_05915.

[Further reactions]
* Cob(I)yrinate a,c diamide => Adenosyl cobyrinate a,c diamide. Cob(I)yrinate a,c diamide + ATP <=> Adenosyl cobyrinate a,c diamide + Triphosphate (R05220, EC 2.5.1.17). Catalysed by cob(I)alamin adenosyltransferase: L1994_02645.
* Protoporphyrin => Magnesium protoporphyrin. ATP + Protoporphyrin + Magnesium cation + H2O <=> ADP + Orthophosphate + Magnesium protoporphyrin + 2 H+ (R03877, EC 6.6.1.1). Catalysed by magnesium chelatase subunit D: L1994_02785, L1994_02835, family; magnesium chelatase subunit I: L1994_02790.
* Adenosyl cobinamide => Adenosyl cobyrinate hexaamide. Adenosyl cobyrinate hexaamide + (R)-1-Aminopropan-2-ol <=> Adenosyl cobinamide + H2O (R05226, EC 3.5.1.90). Catalysed by adenosylcobinamide hydrolase: L1994_10255.
* Cob(I)alamin => Cobamide coenzyme. ATP + Cob(I)alamin <=> Triphosphate + Cobamide coenzyme (R01492, EC 2.5.1.17). Catalysed by cob(I)alamin adenosyltransferase: L1994_02645.
* L-Threonine O-3-phosphate => D-1-Aminopropan-2-ol O-phosphate. L-Threonine O-3-phosphate <=> D-1-Aminopropan-2-ol O-phosphate + CO2 (R06530, EC 4.1.1.81). Catalysed by threonine-phosphate decarboxylase: L1994_05370.
* Cobinamide => Adenosyl cobinamide. ATP + Cobinamide <=> Triphosphate + Adenosyl cobinamide (R07268, EC 2.5.1.17). Catalysed by cob(I)alamin adenosyltransferase: L1994_02645.

[Other genes on the map]
* [EC:6.6.1.1]

[Compounds on the reference map, across all species]
L-Glutamate; Heme; Glycine; L-Threonine; Cobamide coenzyme; 5-Aminolevulinate; Bilirubin; Biliverdin; Cytochrome c; Cob(II)alamin; Siroheme; Cob(I)alamin; Porphobilinogen; Aquacob(III)alamin; Hydroxymethylbilane; Uroporphyrinogen III; Protoporphyrinogen IX; Hemoglobin; Chlorophyllide; Protoporphyrin; Precorrin 2; Uroporphyrin III; 4,5-Dioxopentanoate; Cyanocobalamin; Protochlorophyllide; L-Glutamyl-tRNA(Glu); Transferrin[Fe(II)]2; Dimethylbenzimidazole; Transferrin[Fe(III)]2; (R)-1-Aminopropan-2-ol; Coproporphyrinogen III; Aminoimidazole ribotide; Magnesium protoporphyrin; (S)-4-Amino-5-oxopentanoate; D-1-Aminopropan-2-ol O-phosphate; Magnesium protoporphyrin monomethyl ester; N1-(5-Phospho-alpha-D-ribosyl)-5,6-dimethylbenzimidazole; Chlorophyll a; Chlorophyll b; Uroporphyrinogen I; Uroporphyrin I; Coproporphyrinogen I; Coproporphyrin I; Coproporphyrin III; Precorrin 3A; Cobyrinate; Cobinamide; alpha-Ribazole; Coenzyme F430; Sirohydrochlorin; Apoferritin; Apotransferrin; Oxyhemoglobin; Myoglobin; Cytochrome a; Catalase; Peroxidase; (3Z)-Phycocyanobilin; Bilirubin beta-diglucuronide; L-Urobilinogen; I-Urobilinogen; D-Urobilinogen; L-Urobilin; Urobilin; D-Urobilin; Pheophytin a; Bacteriopheophytin; (3Z)-Phycoerythrobilin; (3Z)-Phytochromobilin; Precorrin 6Y; Precorrin 6X; Hydrogenobyrinate; Precorrin 3B; Precorrin 4; Precorrin 8X; Precorrin 5; Hydrogenobyrinate a,c diamide; Cob(II)yrinate a,c diamide; Cob(I)yrinate a,c diamide; Adenosyl cobyrinate a,c diamide; Adenosyl cobyrinate hexaamide; Adenosyl cobinamide; Adenosyl cobinamide phosphate; Adenosine-GDP-cobinamide; Bacteriochlorophyll a; Bacteriochlorophyll b; Cobalt-sirohydrochlorin; Cobalt-precorrin 4; Cobalt-precorrin 6; Cobalt-dihydro-precorrin 6; Cobalt-precorrin 8; 15,16-Dihydrobiliverdin; 13(1)-Hydroxy-magnesium-protoporphyrin IX 13-monomethyl ester; 13(1)-Oxo-magnesium-protoporphyrin IX 13-monomethyl ester; Divinylprotochlorophyllide; Divinyl chlorophyllide a; Divinylchlorophyll a; Zn-Bacteriochlorophyll a; L-Threonine O-3-phosphate; Fe2+; Fe3+; Heme A; Heme O; Cobalt-precorrin 5A; Cobalt-precorrin 5B; Cobalt-precorrin 7; 7(1)-Hydroxychlorophyllide a; Chlorophyllide b; Cobalt-factor III; Pheophorbide a; Red chlorophyll catabolite; Pyropheophorbide a; Primary fluorescent chlorophyll catabolite; 7(1)-Hydroxychlorophyll a; 3-Vinylbacteriochlorophyllide a; 3-Hydroxyethylbacteriochlorophyllide a; 3-Hydroxyethylchlorophyllide a; Bacteriochlorophyllide a; Bacteriochlorophyllide b; 8-Ethyl-12-methyl-3-vinylbacteriochlorophyllide d; Bacteriochlorophyllide d; Bacteriochlorophyllide c; Bacteriochlorophyll d; Bacteriochlorophyll c; Ferritin; 5-Oxo-delta-bilirubin; Geranylgeranyl bacteriochlorophyllide a; Fe-coproporphyrin III; 8,12-Diethyl-3-vinylbacteriochlorophyllide d; 12-Ethyl-8-propyl-3-vinylbacteriochlorophyllide d; 12-Ethyl-8-isobutyl-3-vinylbacteriochlorophyllide d; 8-Ethyl-12-methylbacteriochlorophyllide d; 8,12-Diethylbacteriochlorophyllide d; 12-Ethyl-8-propylbacteriochlorophyllide d; 12-Ethyl-8-isobutylbacteriochlorophyllide d; Geranylgeranyl bacteriochlorophyllide b; Nickel-sirohydrochlorin; Nickel-sirohydrochlorin a,c-diamide; 15,17(3)-Seco-F430-17(3)-acid; Bacteriochlorophyllide e; Biliverdin-IX-delta; Biliverdin-IX-beta; 5-Hydroxybenzimidazole; 12,18-Didecarboxysiroheme; Dihydro-heme d1; Heme d1; 5-Methoxybenzimidazole; 5-Methoxy-6-methylbenzimidazole

Name of this pathway: Porphyrin metabolism - Methanomicrobium antiquum
KEGG pathway manq00860
Class: Metabolism > Metabolism of cofactors and vitamins

Porphyrins are a group of chemical compounds with the backbone ring structure consisting of four linked pyrrole units. Metal complexes of porphyrins, as well as those of corrinoids with the one-carbon shorter ring structure, play important biological roles. They include iron-containing heme, magnesium-containing chlorophyll, nickel-containing coenzyme F430 and cobalt-containing cobamide (such as vitamin B12 coenzyme) as shown in this map.

[Related pathways]
* Purine metabolism; Alanine, aspartate and glutamate metabolism; Glycine, serine and threonine metabolism; Riboflavin metabolism
